Organism: Salvia bowleyana
Source: MapMan bin assignment (PLAZA 5.0)

Component (1):
SalBow3G2312

Component (1):
SalBow8G0828

Component (1):
SalBow5G2177

MapMan bin: DNA damage response > homologous recombination repair (HR) > DNA resection MRE11-RAD50-NBS1 (MRN) complex
Identifier: 14.3.3
Parent bin: DNA damage response > homologous recombination repair (HR)
Child terms with annotated genes: DNA damage response > homologous recombination repair (HR) > DNA resection MRE11-RAD50-NBS1 (MRN) complex > component MRE11 (1); DNA damage response > homologous recombination repair (HR) > DNA resection MRE11-RAD50-NBS1 (MRN) complex > component RAD50 (1); DNA damage response > homologous recombination repair (HR) > DNA resection MRE11-RAD50-NBS1 (MRN) complex > component NBS1 (1)
